Multi-process regulation > circadian clock system > evening element regulation > Evening Complex (EC) > component LUX
Setaria italica, MapMan bin assignment (PLAZA 5.0)

Identifier: 27.1.6.3.1
Parent bin: Multi-process regulation > circadian clock system > evening element regulation > Evening Complex (EC)

Genes assigned to this bin (1):
- Seita.5G468100
